Organism: Lotus japonicus
Source: MapMan bin assignment (PLAZA 5.0)

Genes assigned to this bin (1):
- Lj4g0022432

MapMan bin: RNA biosynthesis > RNA polymerase III-dependent transcription > TFIIIc transcription factor complex > component TFC2/YY1
Identifier: 15.4.4.2
Parent bin: RNA biosynthesis > RNA polymerase III-dependent transcription > TFIIIc transcription factor complex
